Coenzyme A biosynthesis in Mucilaginibacter mali

Class: Cofactor biosynthesis. Proteins placed by automatic annotation (unreviewed entries).

Sub-pathway: CoA from (R)-pantothenate
Step 1 of 5: pantothenate kinase (EC 2.7.1.33). Genes: coaX (HQ865_00240, A0A7D4Q553)
  (R)-pantothenate + ATP = (R)-4'-phosphopantothenate + ADP + H(+) [RHEA:16373]
Step 3 of 5: phosphopantothenoylcysteine decarboxylase (EC 4.1.1.36); phosphopantothenate--cysteine ligase (CTP) (EC 6.3.2.5). Genes: coaBC (HQ865_06815, A0A7D4UEV8)
  N-[(R)-4-phosphopantothenoyl]-L-cysteine + H(+) = (R)-4'-phosphopantetheine + CO2 [RHEA:16793]
  (R)-4'-phosphopantothenate + L-cysteine + CTP = N-[(R)-4-phosphopantothenoyl]-L-cysteine + CMP + diphosphate + H(+) [RHEA:19397]
Step 4 of 5: pantetheine-phosphate adenylyltransferase (EC 2.7.7.3). Genes: coaD (HQ865_07150, A0A7D4UA22)
  (R)-4'-phosphopantetheine + ATP + H(+) = 3'-dephospho-CoA + diphosphate [RHEA:19801]
Step 5 of 5: dephospho-CoA kinase (EC 2.7.1.24). Genes: coaE (HQ865_12635, A0A7D4PUB3)
  3'-dephospho-CoA + ATP = ADP + CoA + H(+) [RHEA:18245]
